One subsystem of EMBL GEMs Parvibaculum lavamentivorans DS 1, a genome-scale metabolic model of Parvibaculum lavamentivorans DS 1: 13 reactions and 15 genes.
The model file names no subsystems; reactions are grouped by the subsystem or pathway that their identifiers have in BiGG, VMH, KEGG or MetaCyc, so a group may be only a fragment of its pathway.

1. Aspartate kinase, EC 2.7.2.4
   L-Aspartate + ATP ⇌ 4-Phospho-L-aspartate + ADP  (cytosol)
   Genes: WP_012110655.1

2. Aspartate-semialdehyde dehydrogenase, EC 1.2.1.11
   L-Aspartate 4-semialdehyde + NADP+ + Phosphate ⇌ 4-Phospho-L-aspartate + H+ + NADPH  (cytosol)
   Genes: WP_041535892.1

3. L-allo-threonine dehydrogenase, EC 1.1.1.381
   L-Allo-threonine + NADP+ ⇌ L-2-Amino-3-oxobutanoate + H+ + NADPH  (cytosol)
   Genes: WP_012109866.1

4. Homoserine dehydrogenase (NADPH), EC 1.1.1.3
   L-Homoserine + NADP+ ⇌ L-Aspartate 4-semialdehyde + H+ + NADPH  (cytosol)
   Genes: WP_012111869.1

5. Dihydrodipicolinate synthase
   L-Aspartate 4-semialdehyde + Pyruvate → 2,3-Dihydrodipicolinate + H+ + 2 H2O  (cytosol)
   Genes: WP_012111783.1

6. Dihydrodipicolinate reductase (NADPH), EC 1.3.1.26
   2,3-Dihydrodipicolinate + H+ + NADPH → NADP+ + 2,3,4,5-Tetrahydrodipicolinate  (cytosol)
   Genes: WP_012112429.1

7. Tetrahydrodipicolinate succinylase, EC 2.3.1.117
   H2O + Succinyl-CoA + 2,3,4,5-Tetrahydrodipicolinate → CoA + N-Succinyl-2-L-amino-6-oxoheptanedioate  (cytosol)
   Genes: WP_011995181.1

8. Succinyldiaminopimelate transaminase, EC 2.6.1.17
   2-Oxoglutarate + N-Succinyl-LL-2,6-diaminoheptanedioate ⇌ L-Glutamate + N-Succinyl-2-L-amino-6-oxoheptanedioate  (cytosol)
   Genes: WP_012110195.1 or WP_012112175.1 or WP_041536212.1

9. Homoserine kinase, EC 2.7.1.39
   ATP + L-Homoserine → ADP + H+ + O-Phospho-L-homoserine  (cytosol)
   Genes: WP_011995599.1

10. Threonine synthase, EC 4.2.3.1
   H2O + O-Phospho-L-homoserine → Phosphate + L-Threonine  (cytosol)
   Genes: WP_011995591.1

11. Succinyl-diaminopimelate desuccinylase, EC 3.5.1.18
   H2O + N-Succinyl-LL-2,6-diaminoheptanedioate → LL-2,6-Diaminoheptanedioate + Succinate  (cytosol)
   Genes: WP_011995180.1

12. Diaminopimelate epimerase, EC 5.1.1.7
   LL-2,6-Diaminoheptanedioate ⇌ Meso-2,6-Diaminoheptanedioate  (cytosol)
   Genes: WP_012110311.1

13. Diaminopimelate decarboxylase, EC 4.1.1.20
   Meso-2,6-Diaminoheptanedioate + H+ → CO2 + L-Lysine  (cytosol)
   Genes: WP_012110507.1

Genes: WP_041535892.1, WP_012110655.1, WP_012109866.1, WP_012110507.1, WP_012110311.1, WP_012112429.1, WP_012111783.1, WP_012111869.1, WP_011995599.1, WP_011995180.1, WP_012110195.1, WP_012112175.1, WP_041536212.1, WP_011995181.1, WP_011995591.1

Subsystem: Threonine and Lysine Metabolism